One subsystem of EMBL GEMs Paenibacillus ginsengihumi DSM 21568, a genome-scale metabolic model of Paenibacillus ginsengihumi DSM 21568: 9 reactions and 8 genes.
The model file names no subsystems; reactions are grouped by the subsystem or pathway that their identifiers have in BiGG, VMH, KEGG or MetaCyc, so a group may be only a fragment of its pathway.

1. 3  nucleotidase  3  AMP, EC 3.1.3.6
   H2O + 3'-AMP => Adenosine + Phosphate  (cytosol)
   Genes: WP_019534720.1

2. NAD kinase  GTP, EC 2.7.1.23
   GTP + Nicotinamide adenine dinucleotide => GDP + H+ + Nicotinamide adenine dinucleotide phosphate  (cytosol)
   Genes: WP_019534400.1

3. NAD kinase  dATP, EC 2.7.1.23
   DATP + Nicotinamide adenine dinucleotide => DADP + H+ + Nicotinamide adenine dinucleotide phosphate  (cytosol)
   Genes: WP_019534400.1

4. NAD kinase  dGTP, EC 2.7.1.23
   DGTP + Nicotinamide adenine dinucleotide => DGDP + H+ + Nicotinamide adenine dinucleotide phosphate  (cytosol)
   Genes: WP_019534400.1

5. NAD kinase  dCTP, EC 2.7.1.23
   DCTP + Nicotinamide adenine dinucleotide => DCDP + H+ + Nicotinamide adenine dinucleotide phosphate  (cytosol)
   Genes: WP_019534400.1

6. NAD kinase  dTTP, EC 2.7.1.23
   DTTP + Nicotinamide adenine dinucleotide => DTDP + H+ + Nicotinamide adenine dinucleotide phosphate  (cytosol)
   Genes: WP_019534400.1

7. Phosphoribosylformylglycinamidine synthase, EC 6.3.5.3
   ATP + N2-Formyl-N1-(5-phospho-D-ribosyl)glycinamide + L-Glutamine + H2O => ADP + 2-(Formamido)-N1-(5-phospho-D-ribosyl)acetamidine + L-Glutamate + 2 H+ + Phosphate  (cytosol)
   Genes: WP_019535456.1 and WP_019535457.1 and WP_019535458.1

8. Phosphoribosylaminoimidazole synthetase, EC 6.3.3.1
   ATP + 2-(Formamido)-N1-(5-phospho-D-ribosyl)acetamidine => ADP + 5-amino-1-(5-phospho-D-ribosyl)imidazole + H+ + Phosphate  (cytosol)
   Genes: WP_019535460.1

9. Uricase, EC 1.7.3.3
   2 H2O + O2 + Urate => Allantoin + CO2 + Hydrogen peroxide  (cytosol)
   Genes: WP_019536676.1 or WP_019536677.1

Subsystem: Nucleotides and nucleic acids